Pathway: Efferocytosis - Haliotis rufescens (red abalone)
KEGG pathway hrf04148
Organism: Haliotis rufescens (red abalone) (Eukaryotes > Animals > other Protostomes > Mollusks)
The steps and any description are KEGG's general ones. This genome's genes are matched to them by orthology.
Class: Cellular Processes > Transport and catabolism

Interactions and regulation (reference wiring, genes placed by orthology)
- 124110711 [CASP3] group (124110711 [CASP3], 124138235 [CASP3], 124145235 [CASP3], 124149347 [CASP3], 124151146 [CASP3]) activates 124147936 [XKR4_6_7].
- 124110711 [CASP3] group inhibits 124133707 [DRS2]/124151280 [ATP11].
- 124147936 [XKR4_6_7] binds 124142403 [BSG].
- 124147936 [XKR4_6_7] changes state to Phosphatidylserine.
- Phosphatidylserine binds 124112912 [MFGE8]/124125433 [MFGE8] and 124136676 [STAB2].
- 124136676 [STAB2] binds 124135983 [GULP1].
- 124135983 [GULP1] activates 124122520 [RAC1]/124138314 [RAC1]/124152446 [RAC1].
- 124122520 [RAC1]/124138314 [RAC1]/124152446 [RAC1] activates 124136169 [ABCA1].
- 124133707 [DRS2]/124151280 [ATP11] binds 124146935 [TMEM30].
- 124133707 [DRS2]/124151280 [ATP11] changes state to Phosphatidylserine.
- 124143843 [ANO4]/124112825 [ANO7] changes state to Phosphatidylserine.
- 124111920 [CALR] binds 124150359 [LRP1].
- 124150359 [LRP1] binds 124135983 [GULP1].
- 124110702 [ITGB3] binds 124141629 [PTK2].
- 124115044 [MEGF10_11] group (124115044 [MEGF10_11], 124117041 [MEGF10_11], 124121522 [MEGF10_11], 124122006 [MEGF10_11], 124133220 [MEGF10_11], 124134432 [MEGF10_11], 124136049 [MEGF10_11], 124142418 [MEGF10_11], 124147527 [MEGF10_11], 124147611 [MEGF10_11]) binds 124135983 [GULP1].
- 124112569 [SCARF1] group (124112569 [SCARF1], 124119959 [SCARF1], 124122350 [SCARF1], 124122616 [SCARF1], 124128330 [SCARF1], 124128678 [SCARF1], 124128996 [SCARF1], 124129342 [SCARF1], 124129571 [SCARF1], 124134520 [SCARF1], 124149389 [SCARF1], 124149406 [SCARF1], 124149438 [SCARF1], 124153075 [SCARF1]) binds 124135983 [GULP1].
- 124147086 [JAK2] phosphorylates 124135171 [ERK].
- 124145034 [MAP2K1] phosphorylates 124135171 [ERK].
- 124135171 [ERK] indirectly induces expression of 124144833 [PTGS2] and 124151016 [ATP2A].
- 124144833 [PTGS2] indirectly activates Prostaglandin E2.
- Prostaglandin E2 activates 124111257 [PTGER2]/124116749 [PTGER4]/124116750 [PTGER4].
- 124151016 [ATP2A] indirectly inhibits 124151040 [CAMK2].
- 124151040 [CAMK2] phosphorylates 124136310 [P38]/124136311 [P38].
- 124136310 [P38]/124136311 [P38] phosphorylates 124122593 [MAPKAPK2].
- 124122593 [MAPKAPK2] changes state to 124111845 [ALOX5] group (124111845 [ALOX5], 124113998 [ALOX5], 124114830 [ALOX5], 124115001 [ALOX5], 124115002 [ALOX5], 124123794 [ALOX5], 124143720 [ALOX5]) (phosphorylation).
- 124116844 [CRK] activates 124125507 [DOCK1] by binding.
- 124125507 [DOCK1] activates 124122520 [RAC1]/124138314 [RAC1]/124152446 [RAC1].
- 124133967 [ELMO1] binds 124125507 [DOCK1].
- 124134696 [RAB5B] group (124134696 [RAB5B], 124134697 [RAB5B], 124134698 [RAB5B], 124134700 [RAB5C]) binds 124112135 [VPS3] group (124112135 [VPS3], 124132198 [VPS8], 124110958 [VPS11], 124135857 [VPS16], 124141041 [VPS18], 124141729 [VPS33A]).
- 124113491 [DUSP2S]/124140351 [DUSP2S] inhibits 124135171 [ERK].
- NAD+ activates 124138048 [SIRT1].
- 124138048 [SIRT1] activates 124149040 [PBX1].
- 124139115 [PQLC2] changes state to L-Arginine.
- 124110958 [VPS11] group (124110958 [VPS11], 124135857 [VPS16], 124141041 [VPS18], 124141729 [VPS33A], 124120414 [VPS39], 124141571 [VPS41]) binds 124144231 [RAB7A].
- 124140297 [LIPA] group (124140297 [LIPA], 124150406 [LIPA], 124150419 [LIPA], 124150420 [LIPA], 124150422 [LIPA], 124150423 [LIPA], 125371623 [LIPA]) activates 124128445 [NR1H3] and 124132160 [NR1C2].
- 124128445 [NR1H3] induces expression of 124136169 [ABCA1].
- 124141807 [LYPLA3] activates 124132160 [NR1C2].

Genes
- 124121454: cytochrome b-c1 complex subunit Rieske, mitochondrial-like [K00411; EC 7.1.1.8]
- 124111845: allene oxide synthase-lipoxygenase protein-like isoform X1 [K00461; EC 1.13.11.34]
- 124113998: polyunsaturated fatty acid 5-lipoxygenase-like [K00461; EC 1.13.11.34]
- 124114830: allene oxide synthase-lipoxygenase protein-like isoform X1 [K00461; EC 1.13.11.34]
- 124115001: polyunsaturated fatty acid 5-lipoxygenase-like [K00461; EC 1.13.11.34]
- 124115002: polyunsaturated fatty acid 5-lipoxygenase-like [K00461; EC 1.13.11.34]
- 124123794: polyunsaturated fatty acid 5-lipoxygenase-like [K00461; EC 1.13.11.34]
- 124143720: arachidonate 12-lipoxygenase, 12R-type-like [K00461; EC 1.13.11.34]
- 124140297: lysosomal acid lipase/cholesteryl ester hydrolase-like [K01052; EC 3.1.1.13]
- 124150406: lysosomal acid lipase/cholesteryl ester hydrolase-like [K01052; EC 3.1.1.13]
- 124150419: lysosomal acid lipase/cholesteryl ester hydrolase-like [K01052; EC 3.1.1.13]
- 124150420: lysosomal acid lipase/cholesteryl ester hydrolase-like [K01052; EC 3.1.1.13]
- 124150422: lysosomal acid lipase/cholesteryl ester hydrolase-like [K01052; EC 3.1.1.13]
- 124150423: lysosomal acid lipase/cholesteryl ester hydrolase-like [K01052; EC 3.1.1.13]
- 125371623: lysosomal acid lipase/cholesteryl ester hydrolase-like [K01052; EC 3.1.1.13]
- 124124823: arginase-1-like [K01476; EC 3.5.3.1]
- 124114369: ornithine decarboxylase-like isoform X1 [K01581; EC 4.1.1.17]
- 124118377: ornithine decarboxylase 1-like [K01581; EC 4.1.1.17]
- 124118389: ornithine decarboxylase 1-like isoform X1 [K01581; EC 4.1.1.17]
- 124118396: ornithine decarboxylase 1-like [K01581; EC 4.1.1.17]
- 124146218: ornithine decarboxylase-like [K01581; EC 4.1.1.17]
- 124146220: ornithine decarboxylase 1-like [K01581; EC 4.1.1.17]
- 124146223: ornithine decarboxylase 1-like [K01581; EC 4.1.1.17]
- 124152753: ornithine decarboxylase-like isoform X1 [K01581; EC 4.1.1.17]
- 124152755: ornithine decarboxylase-like [K01581; EC 4.1.1.17]
- 124110711: caspase-3-like [K02187; EC 3.4.22.56]
- 124138235: caspase-3-like [K02187; EC 3.4.22.56]
- 124145235: caspase-3-like [K02187; EC 3.4.22.56]
- 124149347: caspase-3-like [K02187; EC 3.4.22.56]
- 124151146: caspase-3-like [K02187; EC 3.4.22.56]
- 124111257: prostaglandin E receptor 2 [K04259]
- 124116749: prostaglandin E2 receptor EP4 subtype-like isoform X1 [K04261]
- 124116750: prostaglandin E2 receptor EP4 subtype-like [K04261]
- 124145034: dual specificity mitogen-activated protein kinase kinase 1-like isoform X1 [K04368; EC 2.7.12.2]
- 124135171: mitogen-activated protein kinase 1 isoform X1 [K04371; EC 2.7.11.24]
- 124122520: ras-related C3 botulinum toxin substrate 2-like [K04392]
- 124138314: ras-related C3 botulinum toxin substrate 1 [K04392]
- 124152446: cdc42 homolog [K04392]
- 124112819: caspase-3-like [K04397; EC 3.4.22.60]
- 124120464: caspase-3-like [K04397; EC 3.4.22.60]
- 124124743: caspase-3-like [K04397; EC 3.4.22.60]
- 124132608: caspase-3-like [K04397; EC 3.4.22.60]
- 124132705: caspase-3-like [K04397; EC 3.4.22.60]
- 124138238: caspase-3-like [K04397; EC 3.4.22.60]
- 124149294: caspase-7-like [K04397; EC 3.4.22.60]
- 124149295: caspase-7-like [K04397; EC 3.4.22.60]
- 124149343: caspase-3-like isoform X2 [K04397; EC 3.4.22.60]
- 124149345: caspase-3-like isoform X2 [K04397; EC 3.4.22.60]
- 124149346: caspase-7-like [K04397; EC 3.4.22.60]
- 124149349: caspase-3-like isoform X1 [K04397; EC 3.4.22.60]
- 124149352: caspase-3-like isoform X1 [K04397; EC 3.4.22.60]
- 124149355: caspase-3-like [K04397; EC 3.4.22.60]
- 124151583: caspase-8-like isoform X2 [K04397; EC 3.4.22.60]
- 124116844: C-crk adapter molecule crk [K04438]
- 124136310: mitogen-activated protein kinase 14-like [K04441; EC 2.7.11.24]
- 124136311: mitogen-activated protein kinase 14-like [K04441; EC 2.7.11.24]
- 124122593: MAP kinase-activated protein kinase 2-like [K04443; EC 2.7.11.1]
- 124147086: tyrosine-protein kinase JAK2-like isoform X1 [K04447; EC 2.7.10.2]
- 124113491: dual specificity protein phosphatase 7-like [K04459; EC 3.1.3.16, 3.1.3.48]
- 124140351: dual specificity protein phosphatase 16-like isoform X1 [K04459; EC 3.1.3.16, 3.1.3.48]
- 124132160: peroxisome proliferator-activated receptor delta [K04504]
- 124151040: calcium/calmodulin-dependent protein kinase type II delta chain-like isoform X1 [K04515; EC 2.7.11.17]
- 124150359: low-density lipoprotein receptor-related protein 1-like isoform X1 [K04550]
- 124132807: sphingosine kinase 2-like [K04718; EC 2.7.1.91]
- 124136169: phospholipid-transporting ATPase ABCA1-like isoform X1 [K05641]
- 124141629: focal adhesion kinase 1-like isoform X1 [K05725; EC 2.7.10.2]
- 124151016: calcium-transporting ATPase sarcoplasmic/endoplasmic reticulum type-like isoform X1 [K05853; EC 7.2.2.10]
- 124125268: ADAM 17-like protease [K06059; EC 3.4.24.86]
- 124149260: ADAM 17-like protease [K06059; EC 3.4.24.86]
- 124141807: phospholipase A2 group XV-like isoform X1 [K06129; EC 3.1.1.5]
- 124110702: integrin beta-PS-like [K06493]
- 124142403: basigin-like [K06535]
- 124115045: disintegrin and metalloproteinase domain-containing protein 10-like [K06704; EC 3.4.24.81]
- 124117150: disintegrin and metalloproteinase domain-containing protein 10-like isoform X1 [K06704; EC 3.4.24.81]
- 124125978: disintegrin and metalloproteinase domain-containing protein 10-like [K06704; EC 3.4.24.81]
- 124144404: tyrosine-protein phosphatase non-receptor type 11-like isoform X1 [K07293; EC 3.1.3.48]
- 124121539: solute carrier family 2, facilitated glucose transporter member 1-like [K07299]
- 124140791: glucose transporter type 1-like [K07299]
- 124140792: glucose transporter type 1-like [K07299]
- 125375872: glucose transporter type 1-like [K07299]
- 124142461: ras-related protein Rab-14 [K07881]
- 124134696: ras-related protein Rab-5C-like [K07888, K07889]
- 124134697: ras-related protein Rab-5B-like isoform X1 [K07888]
- 124134698: GTP-binding protein ryh1-like [K07888]
- 124134700: ras-related protein RABF1-like [K07889]
- 124144231: ras-related protein Rab-7a [K07897; EC 3.6.5.2]
- 124111920: calreticulin [K08057]
- 124151108: hypoxia-inducible factor 1 alpha [K08268]
- 124113768: retinoid X receptor alpha [K08524]
- 124128445: liver X receptor alpha [K08536]
- 124115676: carnitine O-palmitoyltransferase 1, liver isoform-like isoform X1 [K08765; EC 2.3.1.21]
- 124131198: carnitine O-palmitoyltransferase 1, liver isoform-like isoform X1 [K08765; EC 2.3.1.21]
- 124122060: aryl hydrocarbon receptor nuclear translocator [K09097]
- 124149040: pre-B-cell leukemia transcription factor 1 [K09355]
- 124146820: cholesterol 25-hydroxylase-like protein 1, member 2 [K10223; EC 1.14.99.38]
- 124147958: cholesterol 25-hydroxylase-like [K10223; EC 1.14.99.38]
- 124138048: NAD-dependent protein deacetylase sirtuin-1-like isoform X1 [K11411; EC 2.3.1.286]
- 124144833: prostaglandin G/H synthase 2-like [K11987; EC 1.14.99.1]
- 124133967: engulfment and cell motility protein 1 [K12366]
- 124125507: dedicator of cytokinesis protein 1-like isoform X1 [K13708]
- 124133707: probable phospholipid-transporting ATPase IA isoform X1 [K14802; EC 7.6.2.1]
- 124144553: 85/88 kDa calcium-independent phospholipase A2-like [K16343; EC 3.1.1.4]
- 124112912: lactadherin-like isoform X1 [K17253]
- 124125433: uncharacterized protein LOC124125433 [K17253]
- 124136676: stabilin-2 [K19013]
- 124143843: anoctamin-4 [K19499]
- 124112825: anoctamin-7 [K19501]
- 124112135: transforming growth factor-beta receptor-associated protein 1-like [K20177]
- 124132198: vacuolar protein sorting-associated protein 8 homolog [K20178]
- 124110958: vacuolar protein sorting-associated protein 11 homolog [K20179]
- 124135857: vacuolar protein sorting-associated protein 16 homolog isoform X1 [K20180]
- 124141041: vacuolar protein sorting-associated protein 18 homolog isoform X1 [K20181]
- 124141729: vacuolar protein sorting-associated protein 33A-like isoform X1 [K20182]
- 124120414: vam6/Vps39-like protein isoform X1 [K20183]
- 124141571: vacuolar protein sorting-associated protein 41 homolog [K20184]
- 124135983: PTB domain-containing engulfment adapter protein 1-like isoform X1 [K23285]
- 124139115: lysosomal amino acid transporter 1 homolog [K23678]
- 124115044: multiple epidermal growth factor-like domains protein 10 isoform X1 [K24068]
- 124117041: multiple epidermal growth factor-like domains protein 10 isoform X1 [K24068]
- 124121522: multiple epidermal growth factor-like domains protein 10 [K24068]
- 124122006: multiple epidermal growth factor-like domains protein 10 isoform X1 [K24068]
- 124133220: uncharacterized protein LOC124133220 isoform X1 [K24068]
- 124134432: multiple epidermal growth factor-like domains protein 10 isoform X1 [K24068]
- 124136049: multiple epidermal growth factor-like domains protein 6 [K24068]
- 124142418: multiple epidermal growth factor-like domains protein 10 isoform X1 [K24068]
- 124147527: uncharacterized protein LOC124147527 isoform X1 [K24068]
- 124147611: multiple epidermal growth factor-like domains protein 10 [K24068]
- 124112569: uncharacterized protein LOC124112569 [K24318]
- 124119959: protein draper-like [K24318]
- 124122350: multiple epidermal growth factor-like domains protein 11 [K24318]
- 124122616: multiple epidermal growth factor-like domains protein 6 isoform X2 [K24318]
- 124128330: multiple epidermal growth factor-like domains protein 10 [K24318]
- 124128678: multiple epidermal growth factor-like domains protein 10 [K24318]
- 124128996: scavenger receptor class F member 1-like isoform X1 [K24318]
- 124129342: multiple epidermal growth factor-like domains protein 6 [K24318]
- 124129571: multiple epidermal growth factor-like domains protein 6 [K24318]
- 124134520: multiple epidermal growth factor-like domains protein 10 isoform X1 [K24318]
- 124149389: platelet endothelial aggregation receptor 1-like isoform X1 [K24318]
- 124149406: uncharacterized protein LOC124149406 [K24318]
- 124149438: cell death abnormality protein 1-like [K24318]
- 124153075: multiple epidermal growth factor-like domains protein 10 [K24318]
- 124147936: XK-related protein 6-like [K26811]
- 124151280: phospholipid-transporting ATPase IF-like isoform X1 [K26934; EC 7.6.2.1]
- 124146935: cell cycle control protein 50 [K26935]
